# Glycine, serine and threonine metabolism - Halopseudomonas phragmitis
KEGG pathway ppha00260
Organism: Halopseudomonas phragmitis (Prokaryotes > Bacteria > other Gammaproteobacteria > Halopseudomonas)
Derived from the reference map by orthology, which does not show that the pathway is active here.
Only part of this genome's gene assignments is listed here.
Class: Metabolism > Amino acid metabolism

Ectoine biosynthesis, aspartate => ectoine (module M00033, complete in this genome)
Step 1: L-Aspartate => 4-Phospho-L-aspartate. ATP + L-Aspartate <=> ADP + 4-Phospho-L-aspartate (R00480, EC 2.7.2.4). Catalysed by aspartate kinase: BVH74_10325.
Step 2: 4-Phospho-L-aspartate => L-Aspartate 4-semialdehyde. Reaction R02291.
Step 3: L-Aspartate 4-semialdehyde => L-2,4-Diaminobutanoate. L-Glutamate + L-Aspartate 4-semialdehyde <=> 2-Oxoglutarate + L-2,4-Diaminobutanoate (R06977, EC 2.6.1.76). Catalysed by diaminobutyrate-2-oxoglutarate transaminase: BVH74_09810.
Step 4: L-2,4-Diaminobutanoate => N(gamma)-Acetyldiaminobutyrate. Reaction R06978.
Step 5: N(gamma)-Acetyldiaminobutyrate => Ectoine. N(gamma)-Acetyldiaminobutyrate <=> H2O + Ectoine (R06979, EC 4.2.1.108). Catalysed by L-ectoine synthase: BVH74_09805.

Further reactions
- L-Homoserine => O-Phospho-L-homoserine. ATP + L-Homoserine <=> ADP + O-Phospho-L-homoserine (R01771, EC 2.7.1.39). Catalysed by phosphoserine / homoserine phosphotransferase: BVH74_11965.
- Sarcosine => Glycine. Sarcosine + H2O + Oxygen <=> Glycine + Formaldehyde + Hydrogen peroxide (R00610, EC 1.5.3.1). Catalysed by sarcosine oxidase, subunit beta: BVH74_01840; sarcosine oxidase, subunit delta: BVH74_01845.
- Sarcosine => Glycine. Sarcosine + Tetrahydrofolate + Oxygen <=> Glycine + 5,10-Methylenetetrahydrofolate + Hydrogen peroxide (R12967, EC 1.5.3.24). Catalysed by sarcosine oxidase, subunit beta: BVH74_01840; sarcosine oxidase, subunit delta: BVH74_01845.
- Glycine <=> L-Serine. 5,10-Methylenetetrahydrofolate + Glycine + H2O <=> Tetrahydrofolate + L-Serine (R00945, EC 2.1.2.1). Catalysed by glycine hydroxymethyltransferase: glyA (BVH74_00640).
- O-Phospho-L-serine => L-Serine. O-Phospho-L-serine + H2O <=> L-Serine + Orthophosphate (R00582, EC 3.1.3.3). Catalysed by phosphoserine / homoserine phosphotransferase: BVH74_11965.
- Dihydrolipoylprotein => Lipoylprotein. Dihydrolipoylprotein + NAD+ <=> Lipoylprotein + NADH + H+ (R03815, EC 1.8.1.4). Catalysed by dihydrolipoyl dehydrogenase: BVH74_15775.
- L-Serine => L-Tryptophan. L-Serine + Indoleglycerol phosphate <=> L-Tryptophan + D-Glyceraldehyde 3-phosphate + H2O (R02722, EC 4.2.1.20). Catalysed by tryptophan synthase alpha chain: BVH74_14705.
- 2-Phospho-D-glycerate <=> 3-Phospho-D-glycerate (R01518, EC 5.4.2.12). Catalysed by 2,3-bisphosphoglycerate-independent phosphoglycerate mutase: BVH74_06455.

Modules complete in this genome
- Ectoine biosynthesis, aspartate => ectoine (M00033)
